Transport, Inner Membrane in Pedobacter arcticus A12
Subsystem of EMBL GEMs Pedobacter arcticus A12, a genome-scale metabolic model of Pedobacter arcticus A12. It holds 92 reactions and 37 genes.
The model file names no subsystems; reactions are grouped by the subsystem or pathway that their identifiers have in BiGG, VMH, KEGG or MetaCyc, so a group may be only a fragment of its pathway.

reaction | equation | compartment | EC | gene rule | PMID
12DGR120tipp: 1,2 diacylglycerol transport via flipping (periplasm to cytoplasm, n-C12:0) | 1,2-Diacyl-sn-glycerol (didodecanoyl, n-C12:0) [periplasm] → 1,2-Diacyl-sn-glycerol (didodecanoyl, n-C12:0) [cytosol] | several | - | - | -
12DGR140tipp: 1,2 diacylglycerol transport via flipping (periplasm to cytoplasm, n-C14:0) | 1,2-Diacyl-sn-glycerol (ditetradecanoyl, n-C14:0) [periplasm] → 1,2-Diacyl-sn-glycerol (ditetradecanoyl, n-C14:0) [cytosol] | several | - | - | -
12DGR141tipp: 1,2 diacylglycerol transport via flipping (periplasm to cytoplasm, n-C14:1) | 1,2-Diacyl-sn-glycerol (ditetradec-7-enoyl, n-C14:1) [periplasm] → 1,2-Diacyl-sn-glycerol (ditetradec-7-enoyl, n-C14:1) [cytosol] | several | - | - | -
12DGR160tipp: 1,2 diacylglycerol transport via flipping (periplasm to cytoplasm, n-C16:0) | 1,2-Diacyl-sn-glycerol (dihexadecanoyl, n-C16:0) [periplasm] → 1,2-Diacyl-sn-glycerol (dihexadecanoyl, n-C16:0) [cytosol] | several | - | - | -
12DGR161tipp: 1,2 diacylglycerol transport via flipping (periplasm to cytoplasm, n-C16:1) | 1,2-Diacyl-sn-glycerol (dihexadec-9-enoyl, n-C16:1) [periplasm] → 1,2-Diacyl-sn-glycerol (dihexadec-9-enoyl, n-C16:1) [cytosol] | several | - | - | -
12DGR180tipp: 1,2 diacylglycerol transport via flipping (periplasm to cytoplasm, n-C18:0) | 1,2-Diacyl-sn-glycerol (dioctadecanoyl, n-C18:0) [periplasm] → 1,2-Diacyl-sn-glycerol (dioctadecanoyl, n-C18:0) [cytosol] | several | - | - | -
12DGR181tipp: 1,2 diacylglycerol transport via flipping (periplasm to cytoplasm, n-C18:1) | 1,2-Diacyl-sn-glycerol (dioctadec-11-enoyl, n-C18:1) [periplasm] → 1,2-Diacyl-sn-glycerol (dioctadec-11-enoyl, n-C18:1) [cytosol] | several | - | - | -
2AGPE141tipp: 2-Acyl-sn-glycero-3-phosphoethanolamine (n-C14:1) transporter via facilitated diffusion (periplasm) | 2-Acyl-sn-glycero-3-phosphoethanolamine (n-C14:1) [periplasm] → 2-Acyl-sn-glycero-3-phosphoethanolamine (n-C14:1) [cytosol] | several | - | - | -
2AGPE161tipp: 2-Acyl-sn-glycero-3-phosphoethanolamine (n-C16:1) transporter via facilitated diffusion (periplasm) | 2-Acyl-sn-glycero-3-phosphoethanolamine (n-C16:1) [periplasm] → 2-Acyl-sn-glycero-3-phosphoethanolamine (n-C16:1) [cytosol] | several | - | - | -
2AGPG141tipp: 2-Acyl-sn-glycero-3-phosphoglycerol (n-C14:1) transporter via facilitated diffusion (periplasm) | 2-Acyl-sn-glycero-3-phosphoglycerol (n-C14:1) [periplasm] → 2-Acyl-sn-glycero-3-phosphoglycerol (n-C14:1) [cytosol] | several | - | - | -
2AGPG160tipp: 2-Acyl-sn-glycero-3-phosphoglycerol (n-C16:0) transporter via facilitated diffusion (periplasm) | 2-Acyl-sn-glycero-3-phosphoglycerol (n-C16:0) [periplasm] → 2-Acyl-sn-glycero-3-phosphoglycerol (n-C16:0) [cytosol] | several | - | - | -
2AGPG180tipp: 2-Acyl-sn-glycero-3-phosphoglycerol (n-C18:0) transporter via facilitated diffusion (periplasm) | 2-Acyl-sn-glycero-3-phosphoglycerol (n-C18:0) [periplasm] → 2-Acyl-sn-glycero-3-phosphoglycerol (n-C18:0) [cytosol] | several | - | - | -
2AGPG181tipp: 2-Acyl-sn-glycero-3-phosphoglycerol (n-C18:1) transporter via facilitated diffusion (periplasm) | 2-Acyl-sn-glycero-3-phosphoglycerol (n-C18:1) [periplasm] → 2-Acyl-sn-glycero-3-phosphoglycerol (n-C18:1) [cytosol] | several | - | - | -
4HOXPACt2pp: 4 hydroxyphenylacetate transport in via proton symport periplasm | H+ [periplasm] + 4-Hydroxyphenylacetate [periplasm] → H+ [cytosol] + 4-Hydroxyphenylacetate [cytosol] | several | - | WP_017260048.1 | -
ACt2rpp: Acetate reversible transport via proton symport (periplasm) | Acetate [periplasm] + H+ [periplasm] ⇌ Acetate [cytosol] + H+ [cytosol] | several | - | WP_017259191.1 | -
ACt4pp: Na+/Acetate symport (periplasm) | Acetate [periplasm] + Sodium [periplasm] ⇌ Acetate [cytosol] + Sodium [cytosol] | several | - | WP_017257129.1 | -
ADNt2pp: Adenosine transport in via proton symport (periplasm) | Adenosine [periplasm] + H+ [periplasm] ⇌ Adenosine [cytosol] + H+ [cytosol] | several | - | WP_026063232.1 | -
ALAALAabcpp: D-alanyl-D-alanine (DalaDala) transport via ABC system (periplasm) | ATP [cytosol] + H2O [cytosol] + D-Alanyl-D-alanine [periplasm] → ADP [cytosol] + D-Alanyl-D-alanine [cytosol] + H+ [cytosol] + Phosphate [cytosol] | several | - | - | -
ASPt2_2pp: Aspartate transport via proton symport (2 H) (periplasm) | L-Aspartate [periplasm] + 2 H+ [periplasm] → L-Aspartate [cytosol] + 2 H+ [cytosol] | several | - | WP_017259191.1 | -
ASPt2pp: L-aspartate transport in via proton symport (periplasm) | L-Aspartate [periplasm] + H+ [periplasm] → L-Aspartate [cytosol] + H+ [cytosol] | several | - | WP_017259191.1 | -
BZt1pp: Benzoate transport in via proton symport (periplasm) | H+ [periplasm] + Benzoate [periplasm] → H+ [cytosol] + Benzoate [cytosol] | several | - | WP_017259191.1 | -
CO2tpp: CO2 transporter via diffusion (periplasm) | CO2 [periplasm] ⇌ CO2 [cytosol] | several | - | none (spontaneous) | -
CYTDt2pp: Cytidine transport in via proton symport (periplasm) | Cytidine [periplasm] + H+ [periplasm] ⇌ Cytidine [cytosol] + H+ [cytosol] | several | - | WP_026063232.1 | -
DADNt2pp: Deoxyadenosine transport in via proton symport (periplasm) | Deoxyadenosine [periplasm] + H+ [periplasm] → Deoxyadenosine [cytosol] + H+ [cytosol] | several | - | WP_026063232.1 | -
DALAt2pp: D-alanine transport in via proton symport (periplasm) | D-Alanine [periplasm] + H+ [periplasm] → D-Alanine [cytosol] + H+ [cytosol] | several | - | - | -
DCYTt2pp: Deoxycytidine transport in via proton symport (periplasm) | Deoxycytidine [periplasm] + H+ [periplasm] → Deoxycytidine [cytosol] + H+ [cytosol] | several | - | WP_026063232.1 | -
DGSNt2pp: Deoxyguanosine transport in via proton symport (periplasm) | Deoxyguanosine [periplasm] + H+ [periplasm] → Deoxyguanosine [cytosol] + H+ [cytosol] | several | - | WP_026063232.1 | -
DINSt2pp: Deoxyinosine transport in via proton symport (periplasm) | Deoxyinosine [periplasm] + H+ [periplasm] → Deoxyinosine [cytosol] + H+ [cytosol] | several | - | WP_026063232.1 | -
DRIBtpp: Deoxy D ribose transport via proton symport periplasm | H+ [periplasm] + Deoxyribose [periplasm] ⇌ H+ [cytosol] + Deoxyribose [cytosol] | several | - | WP_017256940.1 | -
DURIt2pp: Deoxyuridine transport in via proton symport (periplasm) | Deoxyuridine [periplasm] + H+ [periplasm] → Deoxyuridine [cytosol] + H+ [cytosol] | several | - | WP_026063232.1 | -
ETOHtrpp: Ethanol reversible transport via diffusion (periplasm) | Ethanol [periplasm] ⇌ Ethanol [cytosol] | several | - | none (spontaneous) | -
FACOAL40It2pp: Fatty-acid--CoA ligase (isobutanoate transport via vectoral Co-A coupling) | ATP [cytosol] + CoA [cytosol] + H+ [periplasm] + Isobutyrate [periplasm] → AMP [cytosol] + H+ [cytosol] + Diphosphate [cytosol] + Isobutyryl-CoA [cytosol] | several | - | - | -
FEENTERtpp: Enterochelin transport (secretion) | Enterochelin [cytosol] + H+ [periplasm] → H+ [cytosol] + Enterochelin [periplasm] | several | - | WP_017260270.1 | -
FORtppi: Formate transport via diffusion (cytoplasm to periplasm) | Formate [cytosol] → Formate [periplasm] | several | - | - | -
FUCtpp: L-fucose transport via proton symport (periplasm) | L-Fucose [periplasm] + H+ [periplasm] ⇌ L-Fucose [cytosol] + H+ [cytosol] | several | - | WP_017259996.1 | -
FUMt2_2pp: Fumarate transport via proton symport (2 H) (periplasm) | Fumarate [periplasm] + 2 H+ [periplasm] → Fumarate [cytosol] + 2 H+ [cytosol] | several | - | WP_017259191.1 | -
GALURt2rpp: D-galacturonate transport via proton symport, reversible (periplasm) | D-Galacturonate [periplasm] + H+ [periplasm] ⇌ D-Galacturonate [cytosol] + H+ [cytosol] | several | - | WP_017257564.1 or WP_017258849.1 or WP_017260004.1 | -
GLCptspp: D-glucose transport via PEP:Pyr PTS (periplasm) | Phosphoenolpyruvate [cytosol] + D-Glucose [periplasm] → D-Glucose 6-phosphate [cytosol] + Pyruvate [cytosol] | several | - | - | -
GLCURt2rpp: D-glucuronate transport via proton symport, reversible (periplasm) | D-Glucuronate [periplasm] + H+ [periplasm] ⇌ D-Glucuronate [cytosol] + H+ [cytosol] | several | - | WP_017257564.1 or WP_017258849.1 or WP_017260004.1 | -
GLNabcpp: L-glutamine transport via ABC system (periplasm) | ATP [cytosol] + H2O [cytosol] + L-Glutamine [periplasm] → ADP [cytosol] + L-Glutamine [cytosol] + H+ [cytosol] + Phosphate [cytosol] | several | 3.6.3.21 | WP_017257341.1 and WP_017257895.1 | -
GLUt2rpp: L-glutamate transport via proton symport, reversible (periplasm) | L-Glutamate [periplasm] + H+ [periplasm] ⇌ L-Glutamate [cytosol] + H+ [cytosol] | several | - | WP_017259191.1 | -
GLUt4pp: Na+/glutamate symport (periplasm) | L-Glutamate [periplasm] + Sodium [periplasm] → L-Glutamate [cytosol] + Sodium [cytosol] | several | - | WP_026063225.1 | -
GLYC3Pt6pp: Glycerol-3-phosphate : phosphate antiporter (periplasm) | Phosphate [cytosol] + Glycerol 3-phosphate [periplasm] → Glycerol 3-phosphate [cytosol] + Phosphate [periplasm] | several | - | WP_017257722.1 | -
GLYCtpp: Glycerol transport via channel (periplasm) | Glycerol [cytosol] ⇌ Glycerol [periplasm] | several | - | none (spontaneous) | -
GSNt2pp: Guanosine transport in via proton symport (periplasm) | Guanosine [periplasm] + H+ [periplasm] → Guanosine [cytosol] + H+ [cytosol] | several | - | WP_026063232.1 | -
GTHRDabcpp: Reduced glutathione via ABC system (periplasm) | ATP [cytosol] + H2O [cytosol] + Reduced glutathione [periplasm] → ADP [cytosol] + Reduced glutathione [cytosol] + H+ [cytosol] + Phosphate [cytosol] | several | - | WP_017257214.1 and WP_017257427.1 and WP_017257492.1 and WP_017259591.1 | -
H2Otpp: H2O transport via diffusion (periplasm) | H2O [periplasm] ⇌ H2O [cytosol] | several | - | WP_017259290.1 (can also be spontaneous) | -
HISabcpp: L-histidine transport via ABC system (periplasm) | ATP [cytosol] + H2O [cytosol] + L-Histidine [periplasm] → ADP [cytosol] + H+ [cytosol] + L-Histidine [cytosol] + Phosphate [cytosol] | several | 3.6.3.21 | WP_017257341.1 and WP_017257895.1 | -
INDOLEt2pp: Indole transport via proton symport, irreversible (periplasm) | H+ [cytosol] + Indole [cytosol] → H+ [periplasm] + Indole [periplasm] | several | - | WP_017258487.1 or WP_017259497.1 or (WP_017258541.1 and WP_017259498.1) or (WP_017259497.1 and WP_017259498.1) or (WP_017258542.1 and WP_017259497.1 and WP_017259498.1) | -
INSt2pp: Inosine transport in via proton symport (periplasm) | H+ [periplasm] + Inosine [periplasm] ⇌ H+ [cytosol] + Inosine [cytosol] | several | - | WP_026063232.1 | -
K2L4Aabcpp: KDO(2)-lipid IV A transport via ABC system (periplasm) | ATP [cytosol] + H2O [cytosol] + KDO(2)-lipid IV(A) [cytosol] → ADP [cytosol] + H+ [cytosol] + Phosphate [cytosol] + KDO(2)-lipid IV(A) [periplasm] | several | - | WP_017258133.1 or WP_017258725.1 or WP_017259036.1 | -
LALADGLUtpp: L-alanyl-D-glutamate transport in via proton symport (periplasm) | L-alanine-D-glutamate [periplasm] + H+ [periplasm] → L-alanine-D-glutamate [cytosol] + H+ [cytosol] | several | - | WP_017258137.1 or WP_017258138.1 | -
LALALGLUtpp: L-alanyl-L-glutamate transport in via proton symport (periplasm) | L-alanine-L-glutamate [periplasm] + H+ [periplasm] → L-alanine-L-glutamate [cytosol] + H+ [cytosol] | several | - | WP_017258137.1 or WP_017258138.1 | -
LYSabcpp: L-lysine transport via ABC system (periplasm) | ATP [cytosol] + H2O [cytosol] + L-Lysine [periplasm] → ADP [cytosol] + H+ [cytosol] + L-Lysine [cytosol] + Phosphate [cytosol] | several | 3.6.3.21 | WP_017257341.1 and WP_017257895.1 | -
LYXt2pp: L-Lyxose transport via proton symport (periplasm) | H+ [periplasm] + L-Lyxose [periplasm] → H+ [cytosol] + L-Lyxose [cytosol] | several | - | WP_017259650.1 | -
MALt2_2pp: Malate transport via proton symport (2 H) (periplasm) | 2 H+ [periplasm] + L-Malate [periplasm] → 2 H+ [cytosol] + L-Malate [cytosol] | several | - | WP_017259191.1 | -
MEOHtrpp: Methanol reversible transport via diffusion (periplasm) | Methanol [periplasm] ⇌ Methanol [cytosol] | several | - | none (spontaneous) | -
NH4t4pp: Ammonium transport out via K+ antiport (periplasm) | Potassium [cytosol] + Ammonium [periplasm] → Ammonium [cytosol] + Potassium [periplasm] | several | - | WP_017259230.1 | -
NO3t2pp: Nitrate transport in via proton symport (periplasm) | H+ [periplasm] + Nitrate [periplasm] → H+ [cytosol] + Nitrate [cytosol] | several | - | WP_017257001.1 | -
OAAt2_2pp: Oxaloacetate transport via proton symport 2 H  periplasm | 2 H+ [periplasm] + Oxaloacetate [periplasm] → 2 H+ [cytosol] + Oxaloacetate [cytosol] | several | - | WP_017259191.1 | -
OROTt2_2pp: Orotate transport via proton symport (2 H) (periplasm) | 2 H+ [periplasm] + Orotate [periplasm] → 2 H+ [cytosol] + Orotate [cytosol] | several | - | WP_017259191.1 | -
PA120abcpp: Phosphatidate transport via ABC system (n-C12:0, periplasm) | ATP [cytosol] + H2O [cytosol] + 1,2-didodecanoyl-sn-glycerol 3-phosphate [cytosol] → ADP [cytosol] + H+ [cytosol] + Phosphate [cytosol] + 1,2-didodecanoyl-sn-glycerol 3-phosphate [periplasm] | several | - | WP_017258133.1 or WP_017258725.1 or WP_017259036.1 | -
PA140abcpp: Phosphatidate transport via ABC system (n-C14:0, periplasm) | ATP [cytosol] + H2O [cytosol] + 1,2-ditetradecanoyl-sn-glycerol 3-phosphate [cytosol] → ADP [cytosol] + H+ [cytosol] + Phosphate [cytosol] + 1,2-ditetradecanoyl-sn-glycerol 3-phosphate [periplasm] | several | - | WP_017258133.1 or WP_017258725.1 or WP_017259036.1 | -
PA141abcpp: Phosphatidate transport via ABC system (n-C14:1, periplasm) | ATP [cytosol] + H2O [cytosol] + 1,2-ditetradec-7-enoyl-sn-glycerol 3-phosphate [cytosol] → ADP [cytosol] + H+ [cytosol] + Phosphate [cytosol] + 1,2-ditetradec-7-enoyl-sn-glycerol 3-phosphate [periplasm] | several | - | WP_017258133.1 or WP_017258725.1 or WP_017259036.1 | -
PA160abcpp: Phosphatidate transport via ABC system (n-C16:0, periplasm) | ATP [cytosol] + H2O [cytosol] + 1,2-dihexadecanoyl-sn-glycerol 3-phosphate [cytosol] → ADP [cytosol] + H+ [cytosol] + Phosphate [cytosol] + 1,2-dihexadecanoyl-sn-glycerol 3-phosphate [periplasm] | several | - | WP_017258133.1 or WP_017258725.1 or WP_017259036.1 | -
PA161abcpp: Phosphatidate transport via ABC system (n-C16:1, periplasm) | ATP [cytosol] + H2O [cytosol] + 1,2-dihexadec-9-enoyl-sn-glycerol 3-phosphate [cytosol] → ADP [cytosol] + H+ [cytosol] + Phosphate [cytosol] + 1,2-dihexadec-9-enoyl-sn-glycerol 3-phosphate [periplasm] | several | - | WP_017258133.1 or WP_017258725.1 or WP_017259036.1 | -
PA180abcpp: Phosphatidate transport via ABC system (n-C18:0, periplasm) | ATP [cytosol] + H2O [cytosol] + 1,2-dioctadecanoyl-sn-glycerol 3-phosphate [cytosol] → ADP [cytosol] + H+ [cytosol] + Phosphate [cytosol] + 1,2-dioctadecanoyl-sn-glycerol 3-phosphate [periplasm] | several | - | WP_017258133.1 or WP_017258725.1 or WP_017259036.1 | -
PA181abcpp: Phosphatidate transport via ABC system (n-C18:1, periplasm) | ATP [cytosol] + H2O [cytosol] + 1,2-dioctadec-11-enoyl-sn-glycerol 3-phosphate [cytosol] → ADP [cytosol] + H+ [cytosol] + Phosphate [cytosol] + 1,2-dioctadec-11-enoyl-sn-glycerol 3-phosphate [periplasm] | several | - | WP_017258133.1 or WP_017258725.1 or WP_017259036.1 | -
PE120abcpp: Phosphatidylethanolamine transport via ABC system (n-C12:0, periplasm) | ATP [cytosol] + H2O [cytosol] + Phosphatidylethanolamine (didodecanoyl, n-C12:0) [cytosol] → ADP [cytosol] + H+ [cytosol] + Phosphate [cytosol] + Phosphatidylethanolamine (didodecanoyl, n-C12:0) [periplasm] | several | - | WP_017258133.1 or WP_017258725.1 or WP_017259036.1 | -
PE140abcpp: Phosphatidylethanolamine transport via ABC system (n-C14:0, periplasm) | ATP [cytosol] + H2O [cytosol] + Phosphatidylethanolamine (ditetradecanoyl, n-C14:0) [cytosol] → ADP [cytosol] + H+ [cytosol] + Phosphate [cytosol] + Phosphatidylethanolamine (ditetradecanoyl, n-C14:0) [periplasm] | several | - | WP_017258133.1 or WP_017258725.1 or WP_017259036.1 | -
PE141abcpp: Phosphatidylethanolamine transport via ABC system (n-C14:1, periplasm) | ATP [cytosol] + H2O [cytosol] + Phosphatidylethanolamine (ditetradec-7-enoyl, n-C14:1) [cytosol] → ADP [cytosol] + H+ [cytosol] + Phosphate [cytosol] + Phosphatidylethanolamine (ditetradec-7-enoyl, n-C14:1) [periplasm] | several | - | WP_017258133.1 or WP_017258725.1 or WP_017259036.1 | -
PE160abcpp: Phosphatidylethanolamine transport via ABC system (n-C16:0, periplasm) | ATP [cytosol] + H2O [cytosol] + Phosphatidylethanolamine (dihexadecanoyl, n-C16:0) [cytosol] → ADP [cytosol] + H+ [cytosol] + Phosphate [cytosol] + Phosphatidylethanolamine (dihexadecanoyl, n-C16:0) [periplasm] | several | - | WP_017258133.1 or WP_017258725.1 or WP_017259036.1 | -
PE161abcpp: Phosphatidylethanolamine transport via ABC system (n-C16:1, periplasm) | ATP [cytosol] + H2O [cytosol] + Phosphatidylethanolamine (dihexadec-9enoyl, n-C16:1) [cytosol] → ADP [cytosol] + H+ [cytosol] + Phosphate [cytosol] + Phosphatidylethanolamine (dihexadec-9enoyl, n-C16:1) [periplasm] | several | - | WP_017258133.1 or WP_017258725.1 or WP_017259036.1 | -
PE180abcpp: Phosphatidylethanolamine transport via ABC system (n-C18:0, periplasm) | ATP [cytosol] + H2O [cytosol] + Phosphatidylethanolamine (dioctadecanoyl, n-C18:0) [cytosol] → ADP [cytosol] + H+ [cytosol] + Phosphate [cytosol] + Phosphatidylethanolamine (dioctadecanoyl, n-C18:0) [periplasm] | several | - | WP_017258133.1 or WP_017258725.1 or WP_017259036.1 | -
PE181abcpp: Phosphatidylethanolamine transport via ABC system (n-C18:1, periplasm) | ATP [cytosol] + H2O [cytosol] + Phosphatidylethanolamine (dioctadec-11-enoyl, n-C18:1) [cytosol] → ADP [cytosol] + H+ [cytosol] + Phosphate [cytosol] + Phosphatidylethanolamine (dioctadec-11-enoyl, n-C18:1) [periplasm] | several | - | WP_017258133.1 or WP_017258725.1 or WP_017259036.1 | -
PG141abcpp: Phosphatidylglycerol transport via ABC system (n-C14:1, periplasm) | ATP [cytosol] + H2O [cytosol] + Phosphatidylglycerol (ditetradec-7-enoyl, n-C14:1) [cytosol] → ADP [cytosol] + H+ [cytosol] + Phosphate [cytosol] + Phosphatidylglycerol (ditetradec-7-enoyl, n-C14:1) [periplasm] | several | - | WP_017258133.1 or WP_017258725.1 or WP_017259036.1 | -
PG160abcpp: Phosphatidylglycerol transport via ABC system (n-C16:0, periplasm) | ATP [cytosol] + H2O [cytosol] + Phosphatidylglycerol (dihexadecanoyl, n-C16:0) [cytosol] → ADP [cytosol] + H+ [cytosol] + Phosphate [cytosol] + Phosphatidylglycerol (dihexadecanoyl, n-C16:0) [periplasm] | several | - | WP_017258133.1 or WP_017258725.1 or WP_017259036.1 | -
PGP180abcpp: Phosphatidylglycerophosphate transport via ABC system (n-C18:0, periplasm) | ATP [cytosol] + H2O [cytosol] + Phosphatidylglycerophosphate (dioctadecanoyl, n-C18:0) [cytosol] → ADP [cytosol] + H+ [cytosol] + Phosphate [cytosol] + Phosphatidylglycerophosphate (dioctadecanoyl, n-C18:0) [periplasm] | several | - | WP_017258133.1 or WP_017258725.1 or WP_017259036.1 | -
PGP181abcpp: Phosphatidylglycerophosphate transport via ABC system (n-C18:1, periplasm) | ATP [cytosol] + H2O [cytosol] + Phosphatidylglycerophosphate (dioctadec-11-enoyl, n-C18:1) [cytosol] → ADP [cytosol] + H+ [cytosol] + Phosphate [cytosol] + Phosphatidylglycerophosphate (dioctadec-11-enoyl, n-C18:1) [periplasm] | several | - | WP_017258133.1 or WP_017258725.1 or WP_017259036.1 | -
PHEMEabcpp: Protoheme transport via ABC system (periplasm) | ATP [cytosol] + H2O [cytosol] + Protoheme [cytosol] → ADP [cytosol] + H+ [cytosol] + Phosphate [cytosol] + Protoheme [periplasm] | several | 3.6.3.41 | WP_017258932.1 and WP_017259334.1 and WP_017259440.1 | -
PPA_1pp: Inorganic diphosphatase (one proton translocation) (periplasm) | H2O [cytosol] + Diphosphate [cytosol] → 2 Phosphate [cytosol] + H+ [periplasm] | several | 3.6.1.1 | WP_017259455.1 | -
PPAt4pp: Na+/Propionate symporter (periplasm) | Sodium [periplasm] + Propionate (n-C3:0) [periplasm] → Sodium [cytosol] + Propionate (n-C3:0) [cytosol] | several | - | - | -
RMNtpp: L-rhamnose transport via proton symport (periplasm) | H+ [periplasm] + L-Rhamnose [periplasm] → H+ [cytosol] + L-Rhamnose [cytosol] | several | - | WP_017259650.1 | -
SALCHSXtpp: Salmochelin SX facilitated transport periplasm | Salmochelin-SX [periplasm] ⇌ Salmochelin-SX [cytosol] | several | - | - | -
TARTt2_3pp: D-tartrate transport via proton symport (3 H) (periplasm) | 3 H+ [periplasm] + D-tartrate [periplasm] → 3 H+ [cytosol] + D-tartrate [cytosol] | several | - | - | -
THMDt2pp: Thymidine transport in via proton symport (periplasm) | H+ [periplasm] + Thymidine [periplasm] ⇌ H+ [cytosol] + Thymidine [cytosol] | several | - | WP_026063232.1 | -
URIt2pp: Uridine transport in via proton symport (periplasm) | H+ [periplasm] + Uridine [periplasm] ⇌ H+ [cytosol] + Uridine [cytosol] | several | - | WP_026063232.1 | -
XTSNt2rpp: Xanthosine transport via proton symport (periplasm) | H+ [periplasm] + Xanthosine [periplasm] ⇌ H+ [cytosol] + Xanthosine [cytosol] | several | - | WP_026063232.1 | -
DARBabcpp: D-arabinose transport via ABC system (periplasm) | ATP [cytosol] + H2O [cytosol] + D Arabinose [periplasm] → ADP [cytosol] + H+ [cytosol] + Phosphate [cytosol] + D Arabinose [cytosol] | several | - | - | -
DARBt3ipp: D-arabinose transport via proton antiport (periplasm) | H+ [periplasm] + D Arabinose [cytosol] → H+ [cytosol] + D Arabinose [periplasm] | several | - | WP_017257682.1 | -
SUCCt2_2pp: Succinate transport via proton symport (2 H) (periplasm) | 2 H+ [periplasm] + Succinate [periplasm] → 2 H+ [cytosol] + Succinate [cytosol] | several | - | WP_017259191.1 | -
SUCCt3pp: Succinate transport out via proton antiport (periplasm) | Succinate [cytosol] + H+ [periplasm] → H+ [cytosol] + Succinate [periplasm] | several | - | - | -

Genes: WP_017260048.1, WP_017259191.1, WP_017257129.1, WP_026063232.1, WP_017257682.1, WP_017256940.1, WP_017260270.1, WP_017259996.1, WP_017257564.1, WP_017258849.1, WP_017260004.1, WP_017257341.1, WP_017257895.1, WP_026063225.1, WP_017257722.1, WP_017257214.1, WP_017257427.1, WP_017257492.1, WP_017259591.1, WP_017259290.1, WP_017258487.1, WP_017259497.1, WP_017258541.1, WP_017259498.1, WP_017258542.1, WP_017258133.1, WP_017258725.1, WP_017259036.1, WP_017258137.1, WP_017258138.1, WP_017259650.1, WP_017259230.1, WP_017257001.1, WP_017258932.1, WP_017259334.1, WP_017259440.1, WP_017259455.1